One subsystem of Path2Models BMID000000142483, a genome-scale metabolic model of Torulaspora delbrueckii: 6 reactions and 5 genes.
The model assigns no subsystems; reactions are grouped by the KEGG pathway of their KEGG reaction, so a group may be only a fragment of its pathway. Arrows are two-way because the pipeline did not curate directions.

reaction | equation | compartment | EC | gene rule | PMID
L-Glutamate:ammonia ligase (ADP-forming) | H(+) + L-glutamine zwitterion + ADP + phosphate <=> NH4(+) + ATP + L-glutamate | intracellular | 6.3.1.2 | GLN1 [TDEL_0C03130] | -
L-Glutamate:NADP+ oxidoreductase (transaminating) | H(+) + 2-oxoglutarate + L-glutamine zwitterion + NADPH <=> NADP(+) + 2 L-glutamate | intracellular | 1.4.1.13 | GLT1 [TDEL_0C01870] or GDH2 [TDEL_0A01090] or GDH1 [TDEL_0H04470] | -
L-glutamate:NAD+ oxidoreductase (transaminating) | H(+) + NADH(2-) + 2-oxoglutarate + L-glutamine zwitterion <=> NAD(+) + 2 L-glutamate | intracellular | 1.4.1.14 | GLT1 [TDEL_0C01870] or GDH2 [TDEL_0A01090] or GDH1 [TDEL_0H04470] | -
L-glutamate:NAD+ oxidoreductase (deaminating) | H2O + NAD(+) + L-glutamate <=> H(+) + NADH(2-) + NH4(+) + 2-oxoglutarate | intracellular | 1.4.1.2, 1.4.1.3, 1.4.1.4 | GDH2 [TDEL_0A01090] or GDH1 [TDEL_0H04470] or GLT1 [TDEL_0C01870] | -
L-Glutamate:NADP+ oxidoreductase (deaminating) | H2O + NADP(+) + L-glutamate <=> H(+) + NH4(+) + 2-oxoglutarate + NADPH | intracellular | 1.4.1.13, 1.4.1.2, 1.4.1.3, 1.4.1.4 | GDH1 [TDEL_0H04470] or GDH2 [TDEL_0A01090] or GLT1 [TDEL_0C01870] | -
carbonate hydro-lyase (carbon-dioxide-forming) | H(+) + bicarbonate <=> CO(2) + H2O | intracellular | 1.6.5.4, 4.2.1.1 | NCE103 [TDEL_0C03870] | -

Genes: GLT1, GDH2, GDH1, GLN1, NCE103

Subsystem: Nitrogen metabolism